Adenosylcobalamin biosynthesis in Pseudohaliea rubra DSM 19751

Class: Cofactor biosynthesis. Proteins placed by automatic annotation (unreviewed entries).

Sub-pathway: adenosylcobalamin from cob(II)yrinate a,c-diamide
Step 2 of 7: corrinoid adenosyltransferase (EC 2.5.1.17). Genes: HRUBRA_00440 (A0A095VU33)
  2 cob(II)yrinate a,c diamide + reduced [electron-transfer flavoprotein] + 2 ATP = 2 adenosylcob(III)yrinate a,c-diamide + 2 triphosphate + oxidized [electron-transfer flavoprotein] + 3 H(+) [RHEA:11528]
  2 cob(II)alamin + reduced [electron-transfer flavoprotein] + 2 ATP = 2 adenosylcob(III)alamin + 2 triphosphate + oxidized [electron-transfer flavoprotein] + 3 H(+) [RHEA:28671]

Sub-pathway: precorrin-2 from uroporphyrinogen III
Step 1 of 1: uroporphyrinogen-III C-methyltransferase (EC 2.1.1.107); precorrin-2 dehydrogenase (EC 1.3.1.76); sirohydrochlorin ferrochelatase (EC 4.99.1.4). Genes: cysG (HRUBRA_01899, A0A095VQ68)
  uroporphyrinogen III + 2 S-adenosyl-L-methionine = precorrin-2 + 2 S-adenosyl-L-homocysteine + H(+) [RHEA:32459]
  precorrin-2 + NAD(+) = sirohydrochlorin + NADH + 2 H(+) [RHEA:15613]
  siroheme + 2 H(+) = sirohydrochlorin + Fe(2+) [RHEA:24360]
